Pathway: Shigellosis - Cervus canadensis (wapiti)
KEGG pathway ccad05131
Organism: Cervus canadensis (wapiti) (Eukaryotes > Animals > Mammals > Artiodactyla)
Derived from the reference map by orthology, which does not show that the pathway is active here.
Class: Human Diseases > Infectious disease: bacterial

Shigellosis, or bacillary dysentery, is an intestinal infection caused by Shigella, a genus of enterobacteria. Shigella are potential food-borne pathogens that are capable of colonizing the intestinal epithelium by exploiting epithelial-cell functions and circumventing the host innate immune response. During basolateral entry into the host-cell cytoplasm, Shigella deliver a subset of effectors into the host cells through the type III secretion system. The effectors induce membrane ruffling through the stimulation of the Rac1-WAVE-Arp2/3 pathway, enabling bacterial entry into the epithelial cells. During multiplication within the cells, Shigella secrete another subset of effectors. VirG induces actin polymerization at one pole of the bacteria, allowing the bacteria to spread intracellularly and to infect adjacent cells. OspF, OspG and IpaH(9.8) downregulate the production of proinflammatory cytokines such as IL-8, helping bacteria circumvent the innate immune response.

[Interactions and regulation (reference wiring, genes placed by orthology)]
- The complex of VCL + TLN2/TLN1 activates ACTB/ACTG1.
- The complex of ITGA5 + ITGB1 activates SRC and PTK2.
- The complex of ITGA5 + ITGB1 binds ACTN4/ACTN1, ILK and TLN2/TLN1.
- TLN2/TLN1 binds VCL.
- ILK activates ACTB/ACTG1.
- ACTN4/ACTN1 activates ACTB/ACTG1.
- PTK2 binds TLN2/TLN1.
- PTK2 activates CTTN group (CTTN, HCLS1, 122429786 [CTTN], 122432092 [CTTN], 122432093 [CTTN]), the complex of BCAR1 + CRK/CRKL and PXN by phosphorylation.
- PTK2 indirectly activates RHOA.
- RHOA activates DIAPH1 and ROCK1/ROCK2.
- DIAPH1 indirectly activates ACTB/ACTG1.
- ROCK1/ROCK2 activates MYL2 group (MYL2, MYL5, MYL7, MYL9, MYL10, MYL11, 122437006 [MYL9], 122425824 [MYL12], 122425826 [MYL12], 122436681 [MYL12], 122454534 [MYL12], 122454885 [MYL12], 122454899 [MYL12]) by phosphorylation.
- MYL2 group indirectly activates ACTB/ACTG1.
- PXN activates the complex of BCAR1 + CRK/CRKL.
- PXN indirectly activates CDC42.
- The complex of BCAR1 + CRK/CRKL activates ELMO1/ELMO2.
- CTTN group activates CRK/CRKL and ACTR2 group (ACTR2, ACTR3B, ACTR3, ARPC5L, ARPC5, ARPC4, ARPC3, ARPC1A, ARPC1B, ARPC2, 122424660 [ACTR2], 122425799 [ACTR3], 122421212 [ARPC3], 122422192 [ARPC3], 122435083 [ARPC1A_B], 122441667 [ARPC1A_B]).
- ACTR2 group activates ACTB/ACTG1.
- SRC binds TLN2/TLN1.
- SRC activates CTTN group, the complex of BCAR1 + CRK/CRKL and PXN by phosphorylation.
- SRC indirectly activates RHOA.
- The complex of DOCK1 + ELMO1/ELMO2 activates RAC1/122448567 [RAC1].
- RAC1/122448567 [RAC1] activates WASF1/WASF2.
- WASF1/WASF2 activates ACTR2 group.
- CDC42 binds WASL.
- WASL activates ACTR2 group.
- WASL binds VCL.
- VCL binds PFN3 group (PFN3, PFN4, PFN2, PFN1, 122426218 [PFN], 122434533 [PFN]).
- 1-Phosphatidyl-1D-myo-inositol 5-phosphate activates EGFR.
- EGFR activates PIK3CA group (PIK3CA, PIK3CD, PIK3R3, PIK3R2, PIK3R1, 122445271 [PIK3CA_B_D]).
- PIK3CA group activates Phosphatidylinositol-3,4,5-trisphosphate.
- Phosphatidylinositol-3,4,5-trisphosphate activates CYTH2 group (CYTH2, CYTH4, CYTH3, CYTH1) and AKT2/AKT3/AKT1.
- CYTH2 group activates ARF6.
- ARF6 activates ARF1/122440111 [ARF1_2]/122448790 [ARF1_2].
- ARF1/122440111 [ARF1_2]/122448790 [ARF1_2] activates WASF1/WASF2.
- AKT2/AKT3/AKT1 activates 122427080 [MDM2] by phosphorylation.
- AKT2/AKT3/AKT1 indirectly activates RPS6KB2/RPS6KB1 by phosphorylation.
- AKT2/AKT3/AKT1 inhibits FOXO1 group (FOXO1, FOXO3, FOXO4, FOXO6) and GSK3A/GSK3B by phosphorylation.
- 122427080 [MDM2] inhibits TP53.
- TP53 induces expression of BCL2L1/122441342 [BCL2L1]/122449331 [BCL2L1] and BCL2.
- ATM activates TP53.
- PLCB3 group (PLCB3, PLCB2, PLCB1, PLCB4, PLCD1, PLCD4, PLCD3, PLCE1, PLCG1, PLCG2, PLCZ1) activates D-myo-Inositol 1,4,5-trisphosphate.
- D-myo-Inositol 1,4,5-trisphosphate activates ITPR1/ITPR2/ITPR3.
- ITPR1/ITPR2/ITPR3 activates Calcium cation.
- Calcium cation activates CAST/122423821 [CAST].
- CAST/122423821 [CAST] inhibits the complex of CAPNS1 + CAPN1/CAPN2/122435630 [CAPN1].
- CAPN1/CAPN2/122435630 [CAPN1] inhibits TP53 by phosphorylation.
- BNIP3 activates PPID.
- The complex of HK3 group (HK3, HK2, HK1, HKDC1) + VDAC1 indirectly inhibits BAX.
- BAX indirectly activates 122432475 [CYC] group (122432475 [CYC], 122434040 [CYC], 122435448 [CYC], 122436938 [CYC], 122438479 [CYC], 122440592 [CYC], 122443337 [CYC], 122444772 [CYC], 122453615 [CYC], 122454513 [CYC]).
- IL1B activates IL1R1.
- IL1R1 indirectly activates TRAF6.
- TRAF6 activates the complex of TAB1/TAB2/TAB3 + MAP3K7.
- The complex of TAB1/TAB2/TAB3 + MAP3K7 activates CHUK/IKBKB by phosphorylation.
- Lipopolysaccharide activates CD14.
- CD14 activates TLR4.
- TLR4 indirectly activates TRAF6.
- 122449950 [CASP4] indirectly activates IL1B and IL18.
- TNF activates TNFRSF1A.
- TNFRSF1A activates the complex of TRAF2/TRAF5 + RIPK1 + TRADD.
- The complex of TRAF2/TRAF5 + RIPK1 + TRADD activates the complex of TAB1/TAB2/TAB3 + MAP3K7.
- TLR5 indirectly activates TRAF6.
- UBE2N group (UBE2N, 122420061 [UBE2N], 122435826 [UBE2N], 122435921 [UBE2N]) activates TRAF2/TRAF5 by ubiquitination.
- TNIP1 inhibits IKBKG.
- The complex of CHUK/IKBKB + IKBKG phosphorylates NFKBIA/NFKBIB.
- NFKBIA/NFKBIB dissociates from the complex of NFKB1 + RELA.
- The complex of NFKB1 + RELA induces expression of TNF, CXCL8/122428482 [IL8] and TIFA.
- The complex of RBX1 group (RBX1, CUL1, SKP1, 122426581 [RBX1], 122445122 [RBX1], 122437764 [CUL1], 122420769 [SKP1], 122450567 [SKP1]) + BTRC/FBXW11 + UBE2D3 group (UBE2D3, UBE2D4, UBE2D2, UBE2D1, 122425665 [UBE2D], 122431671 [UBE2D], 122438127 [UBE2D], 122451884 [UBE2D], 122453866 [UBE2D]) activates NFKBIA/NFKBIB by ubiquitination.
- U2AF1L4/U2AF1/122430561 [U2AF1] induces expression of CXCL8/122428482 [IL8], 122449542 [CCL5], CSF2 and IL1B.
- Diacylglycerol activates PRKCD/PRKCE/PRKCQ.
- PRKCD/PRKCE/PRKCQ indirectly activates TRAF2.
- TRAF2 activates RIPK1.
- RIPK1 activates the complex of TAB1/TAB2/TAB3 + MAP3K7.
- The complex of RBCK1 + RNF31 + SHARPIN activates RIPK1 by ubiquitination.
- Diacylglycerol indirectly activates the complex of BCL10 + MALT1.
- The complex of BCL10 + MALT1 activates TRAF6.
- D-glycero-beta-D-manno-Heptose 1,7-bisphosphate indirectly activates TIFA.
- TIFA activates TRAF6.
- UBE2N group activates TRAF6.
- The complex of NOD1 + ARHGEF2 activates RIPK2.
- RIPK2 activates CHUK/IKBKB by phosphorylation.
- RIPK2 indirectly activates MAPK10/MAPK9/MAPK8.
- RIPK2 indirectly induces expression of BCL2.
- BCL2 inhibits PPID.
- MAPK10/MAPK9/MAPK8 activates JUN by phosphorylation.
- CGAS activates STING1 via Cyclic GMP-AMP.
- ARF1/122440111 [ARF1_2]/122448790 [ARF1_2] activates STING1.
- STING1 activates TBK1.
- TBK1 activates IRF3.
- IRF3 induces expression of 122453394 [IFNB] group (122453394 [IFNB], 122453395 [IFNB], 122453396 [IFNB], 122453397 [IFNB], 122453398 [IFNB], 122453400 [IFNB]).
- MAPK3/MAPK1/122447261 [ERK] activates RPS6KA5 by phosphorylation.
- RPS6KA5 activates 122430003 [H3] group (122430003 [H3], 122430004 [H3], 122433941 [H3], 122436858 [H3], 122452046 [H3], 122452273 [H3]) and CBX3/122428890 [CBX3]/122448533 [CBX3] by phosphorylation.
- 122430003 [H3] group induces expression of CXCL8/122428482 [IL8].
- CBX3/122428890 [CBX3]/122448533 [CBX3] induces expression of CXCL8/122428482 [IL8].
- The complex of ATG16L1 + ATG5 + ATG12 activates MAP1LC3B/MAP1LC3A/MAP1LC3C.
- MYD88 indirectly activates TBK1.
- RRAGB group (RRAGB, RRAGA, RRAGD, RRAGC, 122432032 [RRAGC_D]) activates MTOR/RPTOR/AKT1S1.
- 1-Phosphatidyl-1D-myo-inositol 3-phosphate binds WIPI1/WIPI2.
- WIPI1/WIPI2 binds TECPR1.
- TECPR1 binds ATG5.
- MAP1LC3B/MAP1LC3A/MAP1LC3C binds SQSTM1 and CALCOCO2/122434650 [CALCOCO2]/122435464 [CALCOCO2].
- CALCOCO2/122434650 [CALCOCO2]/122435464 [CALCOCO2] binds UBA52 group (UBA52, RPS27A, UBB, UBC, 122448710 [RP-L40e], 122450401 [RP-L40e], 122428761 [RP-S27Ae], 122435279 [RP-S27Ae]) and SEPTIN2 group (SEPTIN2, SEPTIN3, SEPTIN12, SEPTIN9, SEPTIN11, SEPTIN6, SEPTIN8, SEPTIN7, 122425750 [SEPT2], 122438655 [SEPT7]).
- SQSTM1 binds UBA52 group and SEPTIN2 group.
- C3 is linked to ATG16L1 (relation type not given).
- ATG16L1 is linked to MAP1LC3B/MAP1LC3A/MAP1LC3C (relation type not given).
- FNBP1L/FNBP1 indirectly inhibits SQSTM1 and CALCOCO2/122434650 [CALCOCO2]/122435464 [CALCOCO2].
- NAIP activates NLRC4.
- NLRC4 activates the complex of 122433435 [PYCARD] + CASP1.
- GLMN/122440728 [GLMN] inhibits NLRC4.
- CASP1 activates IL1B and IL18.

[Genes]
- HK3 (122440049): hexokinase-3 [K00844; EC 2.7.1.1]
- HK2 (122441464): hexokinase-2 [K00844; EC 2.7.1.1]
- HK1 (122446471): hexokinase-1 [K00844; EC 2.7.1.1]
- HKDC1 (122446730): hexokinase HKDC1 [K00844; EC 2.7.1.1]
- PIK3C3 (122425494): phosphatidylinositol 3-kinase catalytic subunit type 3 [K00914; EC 2.7.1.137]
- PIK3CA (122444906): phosphatidylinositol 4,5-bisphosphate 3-kinase catalytic subunit alpha isoform [K00922; EC 2.7.1.153]
- 122445271: phosphatidylinositol 4 [K00922; EC 2.7.1.153]
- PIK3CD (122451688): phosphatidylinositol 4,5-bisphosphate 3-kinase catalytic subunit delta isoform isoform X1 [K00922; EC 2.7.1.153]
- PLCG1 (122448704): 1-phosphatidylinositol 4,5-bisphosphate phosphodiesterase gamma-1 [K01116; EC 3.1.4.11]
- CAPN1 (122430944): calpain-1 catalytic subunit isoform X1 [K01367; EC 3.4.22.52]
- 122435630: calpain-1 catalytic subunit [K01367; EC 3.4.22.52]
- CASP1 (122449949): caspase-1 isoform X1 [K01370; EC 3.4.22.36]
- BAX (122421035): apoptosis regulator BAX isoform X1 [K02159]
- BCL2 (122425862): apoptosis regulator Bcl-2 isoform X1 [K02161]
- NFKB1 (122422050): nuclear factor NF-kappa-B p105 subunit isoform X1 [K02580]
- NFKBIB (122420247): NF-kappa-B inhibitor beta [K02581]
- PIK3R3 (122437038): phosphatidylinositol 3-kinase regulatory subunit gamma isoform X1 [K02649]
- PIK3R2 (122440740): LOW QUALITY PROTEIN: phosphatidylinositol 3-kinase regulatory subunit beta [K02649]
- PIK3R1 (122454626): phosphatidylinositol 3-kinase regulatory subunit alpha isoform X1 [K02649]
- RIPK1 (122429455): receptor-interacting serine/threonine-protein kinase 1 [K02861; EC 2.7.11.1]
- UBA52 (122440760): ubiquitin-60S ribosomal protein L40 [K02927]
- 122448710: ubiquitin-like [K02927]
- 122450401: ubiquitin-60S ribosomal protein L40 [K02927]
- 122428761: ubiquitin-like [K02977]
- 122435279: ubiquitin-40S ribosomal protein S27a [K02977]
- RPS27A (122442470): ubiquitin-40S ribosomal protein S27a [K02977]
- GSK3B (122445589): glycogen synthase kinase-3 beta isoform X1 [K03083; EC 2.7.11.26]
- 122420769: S-phase kinase-associated protein 1-like [K03094]
- SKP1 (122439920): S-phase kinase-associated protein 1 [K03094]
- 122450567: S-phase kinase-associated protein 1-like [K03094]
- TNF (122430072): tumor necrosis factor [K03156]
- TNFRSF1A (122423229): tumor necrosis factor receptor superfamily member 1A isoform X1 [K03158]
- TRADD (122421734): tumor necrosis factor receptor type 1-associated DEATH domain protein isoform X1 [K03171]
- TRAF2 (122442423): TNF receptor-associated factor 2 [K03173; EC 2.3.2.27]
- TRAF6 (122449806): TNF receptor-associated factor 6 [K03175; EC 2.3.2.27]
- 122437764: cullin-1-like [K03347]
- CUL1 (122438828): cullin-1 [K03347]
- BTRC (122446012): F-box/WD repeat-containing protein 1A isoform X1 [K03362]
- FBXW11 (122454491): F-box/WD repeat-containing protein 11 isoform X1 [K03362]
- CAPN2 (122452395): calpain-2 catalytic subunit [K03853; EC 3.4.22.53]
- RBX1 (122423474): E3 ubiquitin-protein ligase RBX1 isoform X1 [K03868; EC 2.3.2.32]
- 122426581: E3 ubiquitin-protein ligase RBX1-like [K03868; EC 2.3.2.32]
- 122445122: E3 ubiquitin-protein ligase RBX1-like [K03868; EC 2.3.2.32]
- C3 (122440309): complement C3 [K03990]
- 122423821: calpastatin [K04281]
- CAST (122439510): calpastatin [K04281]
- EGFR (122424243): epidermal growth factor receptor [K04361; EC 2.7.10.1]
- MAPK3 (122433033): mitogen-activated protein kinase 3 [K04371; EC 2.7.11.24]
- 122447261: mitogen-activated protein kinase 1-like [K04371; EC 2.7.11.24]
- MAPK1 (122455309): mitogen-activated protein kinase 1 [K04371; EC 2.7.11.24]
- IL1R1 (122441438): interleukin-1 receptor type 1 isoform X1 [K04386]
- CD14 (122439825): monocyte differentiation antigen CD14 [K04391]
- RAC1 (122433321): ras-related C3 botulinum toxin substrate 1 isoform X1 [K04392]
- 122448567: ras-related C3 botulinum toxin substrate 1-like [K04392]
- CDC42 (122426807): cell division control protein 42 homolog isoform X1 [K04393]
- 122449950: caspase-13 isoform X1 [K04394; EC 3.4.22.57, 3.4.22.64]
- TAB1 (122423255): TGF-beta-activated kinase 1 and MAP3K7-binding protein 1 isoform X1 [K04403]
- TAB2 (122433842): TGF-beta-activated kinase 1 and MAP3K7-binding protein 2 isoform X1 [K04404]
- MAP3K7 (122422588): mitogen-activated protein kinase kinase kinase 7 isoform X1 [K04427; EC 2.7.11.25]
- CRK (122447839): adapter molecule crk isoform X1 [K04438]
- CRKL (122455174): crk-like protein [K04438]
- MAPK10 (122428339): mitogen-activated protein kinase 10 isoform X1 [K04440; EC 2.7.11.24]
- MAPK9 (122440572): mitogen-activated protein kinase 9 isoform X1 [K04440; EC 2.7.11.24]
- MAPK8 (122446321): mitogen-activated protein kinase 8 isoform X1 [K04440; EC 2.7.11.24]
- MAPK12 (122423529): mitogen-activated protein kinase 12 [K04441; EC 2.7.11.24]
- MAPK11 (122423531): mitogen-activated protein kinase 11 [K04441; EC 2.7.11.24]
- MAPK14 (122429123): mitogen-activated protein kinase 14 isoform X1 [K04441; EC 2.7.11.24]
- MAPK13 (122429963): mitogen-activated protein kinase 13 [K04441; EC 2.7.11.24]
- RPS6KA5 (122443960): ribosomal protein S6 kinase alpha-5 isoform X1 [K04445; EC 2.7.11.1]
- JUN (122436906): transcription factor AP-1 [K04448]
- TP53 (122445826): cellular tumor antigen P53 [K04451]
- AKT2 (122420500): RAC-beta serine/threonine-protein kinase [K04456; EC 2.7.11.1]
- AKT3 (122452448): RAC-gamma serine/threonine-protein kinase isoform X1 [K04456; EC 2.7.11.1]
- AKT1 (122455107): RAC-alpha serine/threonine-protein kinase [K04456; EC 2.7.11.1]
- CHUK (122446045): inhibitor of nuclear factor kappa-B kinase subunit alpha isoform X1 [K04467; EC 2.7.11.10]
- RHOA (122424963): transforming protein RhoA [K04513]
- ROCK1 (122425883): rho-associated protein kinase 1 isoform X1 [K04514; EC 2.7.11.39]
- IL1B (122441784): interleukin-1 beta [K04519]
- 122441342: bcl-2-like protein 1 [K04570]
- BCL2L1 (122448845): bcl-2-like protein 1 [K04570]
- 122449331: bcl-2-like protein 1 [K04570]
- RPS6KB2 (122430962): ribosomal protein S6 kinase beta-2 isoform X1 [K04688; EC 2.7.11.1]
- RPS6KB1 (122450141): ribosomal protein S6 kinase beta-1 isoform X1 [K04688; EC 2.7.11.1]
- ATM (122450584): serine-protein kinase ATM isoform X1 [K04728; EC 2.7.11.1]
- MYD88 (122424834): myeloid differentiation primary response protein MyD88 [K04729]
- NFKBIA (122455294): NF-kappa-B inhibitor alpha [K04734]
- RELA (122430633): transcription factor p65 isoform X1 [K04735]
- ITPR1 (122424343): inositol 1,4,5-trisphosphate receptor type 1 isoform X1 [K04958]
- ITPR2 (122423671): inositol 1,4,5-trisphosphate receptor type 2 isoform X1 [K04959]
- ITPR3 (122430147): inositol 1,4,5-trisphosphate receptor type 3 [K04960]
- TBK1 (122427358): serine/threonine-protein kinase TBK1 [K05410; EC 2.7.11.10]
- IRF3 (122421010): interferon regulatory factor 3 [K05411]
- 122453394: interferon beta-2-like [K05415]
- 122453395: interferon beta-2-like [K05415]
- 122453396: interferon beta-2-like [K05415]
- 122453397: interferon beta-2-like [K05415]
- 122453398: interferon beta-2 [K05415]
- 122453400: interferon beta-2-like [K05415]
- CSF2 (122439279): granulocyte-macrophage colony-stimulating factor [K05427]
- IL18 (122449941): interleukin-18 isoform X1 [K05482]
- ACTB (122432952): actin, cytoplasmic 1 [K05692]
- ACTG1 (122438358): actin, cytoplasmic 2 [K05692]
- ACTN4 (122421737): alpha-actinin-4 isoform X1 [K05699]
- ACTN1 (122443790): alpha-actinin-1 isoform X1 [K05699]
- VCL (122446373): vinculin isoform X1 [K05700]
- SRC (122448145): proto-oncogene tyrosine-protein kinase Src [K05704; EC 2.7.10.2]
- ITGB1 (122447938): integrin beta-1 isoform X1 [K05719]
- PTK2 (122451056): focal adhesion kinase 1 isoform X1 [K05725; EC 2.7.10.2]
- BCAR1 (122421110): breast cancer anti-estrogen resistance protein 1 isoform X1 [K05726]
- DIAPH1 (122439782): protein diaphanous homolog 1 isoform X1 [K05740]
- WASF2 (122426073): wiskott-Aldrich syndrome protein family member 2 [K05748]
- WASF1 (122422652): wiskott-Aldrich syndrome protein family member 1 isoform X1 [K05753]
- ARPC5L (122442158): actin-related protein 2/3 complex subunit 5-like protein [K05754]
- ARPC5 (122452100): actin-related protein 2/3 complex subunit 5 isoform X1 [K05754]
- ARPC4 (122424608): actin-related protein 2/3 complex subunit 4 [K05755]
- 122421212: actin-related protein 2\/3 complex subunit 3-like [K05756]
- 122422192: actin-related protein 2\/3 complex subunit 3-like [K05756]
- ARPC3 (122423677): actin-related protein 2/3 complex subunit 3 [K05756]
- ARPC1A (122433094): actin-related protein 2/3 complex subunit 1A [K05757]
- ARPC1B (122433235): actin-related protein 2/3 complex subunit 1B [K05757]
- 122435083: actin-related protein 2\/3 complex subunit 1A-like [K05757]
- 122441667: LOW QUALITY PROTEIN: actin-related protein 2\/3 complex subunit 1A-like [K05757]
- ARPC2 (122426187): actin-related protein 2/3 complex subunit 2 [K05758]
- 122426218: profilin-1-like [K05759]
- 122434533: profilin-2-like [K05759]
- PFN3 (122440035): profilin-3 [K05759]
- PFN4 (122442009): profilin-4 [K05759]
- PFN2 (122445056): profilin-2 [K05759]
- PFN1 (122446616): profilin-1 [K05759]
- PXN (122422621): paxillin isoform X1 [K05760]
- PLCD1 (122424472): 1-phosphatidylinositol 4,5-bisphosphate phosphodiesterase delta-1 isoform X1 [K05857; EC 3.1.4.11]
- PLCD4 (122426178): 1-phosphatidylinositol 4,5-bisphosphate phosphodiesterase delta-4 isoform X1 [K05857; EC 3.1.4.11]
- PLCD3 (122440293): 1-phosphatidylinositol 4,5-bisphosphate phosphodiesterase delta-3 isoform X1 [K05857; EC 3.1.4.11]
- PLCB3 (122430651): 1-phosphatidylinositol 4,5-bisphosphate phosphodiesterase beta-3 isoform X1 [K05858; EC 3.1.4.11]
- PLCB2 (122443383): 1-phosphatidylinositol 4,5-bisphosphate phosphodiesterase beta-2 isoform X1 [K05858; EC 3.1.4.11]
- PLCB1 (122448380): 1-phosphatidylinositol 4,5-bisphosphate phosphodiesterase beta-1 isoform X1 [K05858; EC 3.1.4.11]
- PLCB4 (122448381): 1-phosphatidylinositol 4,5-bisphosphate phosphodiesterase beta-4 isoform X1 [K05858; EC 3.1.4.11]
- PLCG2 (122420118): 1-phosphatidylinositol 4,5-bisphosphate phosphodiesterase gamma-2 isoform X1 [K05859; EC 3.1.4.11]
- PLCE1 (122446118): 1-phosphatidylinositol 4,5-bisphosphate phosphodiesterase epsilon-1 isoform X1 [K05860; EC 3.1.4.11]
- PLCZ1 (122423660): 1-phosphatidylinositol 4,5-bisphosphate phosphodiesterase zeta-1 [K05861; EC 3.1.4.11]
- VDAC1 (122439923): voltage-dependent anion-selective channel protein 1 [K05862]
- PPID (122453523): peptidyl-prolyl cis-trans isomerase D [K05864; EC 5.2.1.8]
- PRKCD (122424790): protein kinase C delta type [K06068; EC 2.7.11.13]
- 122429786: src substrate cortactin-like isoform X1 [K06106]
- CTTN (122430848): src substrate cortactin isoform X1 [K06106]
- 122432092: src substrate cortactin-like isoform X1 [K06106]
- 122432093: uncharacterized protein LOC122432093 isoform X1 [K06106]
- HCLS1 (122444614): hematopoietic lineage cell-specific protein [K06106]
- CD44 (122449581): CD44 antigen isoform X1 [K06256]
- TLN2 (122443528): talin-2 isoform X1 [K06271]
- TLN1 (122452819): talin-1 [K06271]
- ILK (122449497): integrin-linked protein kinase [K06272; EC 2.7.11.1]
- ITGA5 (122427124): integrin alpha-5 [K06484]
- 122427080: E3 ubiquitin-protein ligase Mdm2 isoform X1 [K06643; EC 2.3.2.27]
- UBE2D3 (122422047): ubiquitin-conjugating enzyme E2 D3 isoform X1 [K06689; EC 2.3.2.23]
- UBE2D4 (122425141): ubiquitin-conjugating enzyme E2 D4 isoform X1 [K06689; EC 2.3.2.23]
- 122425665: ubiquitin-conjugating enzyme E2 D3-like isoform X1 [K06689; EC 2.3.2.23]
- 122431671: LOW QUALITY PROTEIN: ubiquitin-conjugating enzyme E2 D3-like [K06689; EC 2.3.2.23]
- 122438127: ubiquitin-conjugating enzyme E2 D3-like [K06689; EC 2.3.2.23]
- UBE2D2 (122439846): ubiquitin-conjugating enzyme E2 D2 [K06689; EC 2.3.2.23]
- UBE2D1 (122446285): ubiquitin-conjugating enzyme E2 D1 isoform X1 [K06689; EC 2.3.2.23]
- 122451884: ubiquitin-conjugating enzyme E2 D3-like isoform X1 [K06689; EC 2.3.2.23]
- 122453866: ubiquitin-conjugating enzyme E2 D3 [K06689; EC 2.3.2.23]
- FOXO1 (122447047): forkhead box protein O1 isoform X1 [K07201]
- MTOR (122452383): serine/threonine-protein kinase mTOR [K07203; EC 2.7.11.1]
- RPTOR (122438212): regulatory-associated protein of mTOR isoform X1 [K07204]
- IKBKB (122432633): inhibitor of nuclear factor kappa-B kinase subunit beta isoform X1 [K07209; EC 2.7.11.10]
- IKBKG (122434540): NF-kappa-B essential modulator isoform X1 [K07210]
- BCL10 (122436753): B-cell lymphoma/leukemia 10 [K07368]
- MALT1 (122425523): mucosa-associated lymphoid tissue lymphoma translocation protein 1 isoform X1 [K07369; EC 3.4.22.-]
- 122440111: ADP-ribosylation factor 2 [K07937]
- ARF1 (122440617): ADP-ribosylation factor 1 [K07937]
- 122448790: ADP-ribosylation factor 1 [K07937]
- ARF6 (122443461): ADP-ribosylation factor 6 [K07941]
- PIK3R4 (122445493): phosphoinositide 3-kinase regulatory subunit 4 isoform X1 [K08333; EC 2.7.11.1]
- 122428189: beclin-1-like isoform X1 [K08334]
- BECN1 (122441395): beclin-1 isoform X1 [K08334]
- BECN2 (122452489): beclin-2 [K08334]
- ATG12 (122442964): ubiquitin-like protein ATG12 [K08336]
- ATG5 (122422633): autophagy protein 5 isoform X1 [K08339]
- CAPNS1 (122421439): calpain, small subunit 1 [K08583]
- NOD1 (122438427): nucleotide-binding oligomerization domain-containing protein 1 isoform X1 [K08727]
- 122432475: cytochrome c-like [K08738]
- 122434040: cytochrome c [K08738]
- 122435448: cytochrome c [K08738]
- 122436938: cytochrome c-like [K08738]
- 122438479: cytochrome c [K08738]
- 122440592: cytochrome c [K08738]
- 122443337: cytochrome c-like [K08738]
- 122444772: cytochrome c-like [K08738]
- 122453615: cytochrome c [K08738]
- 122454513: cytochrome c-like [K08738]
- UBC (122424604): LOW QUALITY PROTEIN: polyubiquitin-C [K08770]
- UBB (122444718): polyubiquitin-B [K08770]
- GSK3A (122420194): glycogen synthase kinase-3 alpha isoform X1 [K08822; EC 2.7.11.26]
- RIPK2 (122451134): receptor-interacting serine/threonine-protein kinase 2 [K08846; EC 2.7.11.1]
- FOXO3 (122422901): forkhead box protein O3 isoform X1 [K09408]
- TRAF5 (122452144): TNF receptor-associated factor 5 [K09849]
- CXCL8 (122428451): interleukin-8 [K10030]
- 122428482: C-X-C motif chemokine 15-like isoform X1 [K10030]
- TLR4 (122431924): toll-like receptor 4 [K10160]
- TLR5 (122452331): toll-like receptor 5 isoform X1 [K10168]
- MYL2 (122423562): myosin regulatory light chain 2, ventricular/cardiac muscle isoform [K10351]
- MAP1LC3B (122420125): microtubule-associated proteins 1A/1B light chain 3B [K10435]
- MAP1LC3A (122448216): microtubule-associated proteins 1A/1B light chain 3A [K10435]
- MAP1LC3C (122452490): microtubule-associated proteins 1A/1B light chain 3C isoform X1 [K10435]
- 122420061: ubiquitin-conjugating enzyme E2 N-like [K10580; EC 2.3.2.23]
- UBE2N (122427729): ubiquitin-conjugating enzyme E2 N [K10580; EC 2.3.2.23]
- 122435826: ubiquitin-conjugating enzyme E2 N [K10580; EC 2.3.2.23]
- 122435921: ubiquitin-conjugating enzyme E2 N-like [K10580; EC 2.3.2.23]
- RBCK1 (122448024): ranBP-type and C3HC4-type zinc finger-containing protein 1 isoform X1 [K10630; EC 2.3.2.31]
- 122430003: histone H3.1 [K11253]
- 122430004: histone H3.1 [K11253]
- 122433941: histone H3 [K11253]
- 122436858: histone H3.3A [K11253]
- 122452046: histone H3.3A [K11253]
- 122452273: histone H3.3A-like [K11253]
- 122428890: chromobox protein homolog 3 [K11586]
- CBX3 (122438471): chromobox protein homolog 3 [K11586]
- 122448533: chromobox protein homolog 3-like [K11586]
- RNF31 (122443168): E3 ubiquitin-protein ligase RNF31 [K11974; EC 2.3.2.31]
- FOXO4 (122434646): forkhead box protein O4 isoform X1 [K12358]
- ELMO1 (122438380): engulfment and cell motility protein 1 isoform X1 [K12366]
- 122449542: C-C motif chemokine 5 [K12499]
- STING1 (122439844): stimulator of interferon genes protein isoform X1 [K12654]
- MYL5 (122428171): LOW QUALITY PROTEIN: myosin light chain 5 [K12753]
- MYL7 (122438532): myosin regulatory light chain 2, atrial isoform [K12754]
- 122437006: myosin regulatory light chain 2, smooth muscle major isoform-like isoform X1 [K12755]
- MYL9 (122447927): myosin regulatory light polypeptide 9 [K12755]
- MYL10 (122433241): myosin regulatory light chain 10 isoform X1 [K12756]
- 122425824: myosin regulatory light polypeptide 9 isoform X1 [K12757]
- 122425826: myosin regulatory light chain 12B [K12757]
- 122436681: myosin regulatory light polypeptide 9-like [K12757]
- 122454534: myosin regulatory light polypeptide 9-like [K12757]
- 122454885: myosin regulatory light polypeptide 9-like [K12757]
- 122454899: myosin regulatory light polypeptide 9-like [K12757]
- MYL11 (122432784): myosin regulatory light chain 2, skeletal muscle isoform [K12758]
- ARHGEF2 (122432290): rho guanine nucleotide exchange factor 2 isoform X1 [K12791]
- TAB3 (122434580): TGF-beta-activated kinase 1 and MAP3K7-binding protein 3 isoform X1 [K12793]
- 122433435: apoptosis-associated speck-like protein containing a CARD [K12799]
- NLRC4 (122441540): NLR family CARD domain-containing protein 4 isoform X1 [K12805]
- NAIP (122454264): baculoviral IAP repeat-containing protein 1 [K12807]
- U2AF1L4 (122421451): splicing factor U2AF 26 kDa subunit isoform X1 [K12836]
- 122430561: splicing factor U2AF 35 kDa subunit-like [K12836]
- U2AF1 (122445388): splicing factor U2AF 35 kDa subunit isoform X1 [K12836]
- DOCK1 (122445819): dedicator of cytokinesis protein 1 isoform X1 [K13708]
- SQSTM1 (122440582): sequestosome-1 isoform X1 [K14381]
- BNIP3 (122445813): BCL2/adenovirus E1B 19 kDa protein-interacting protein 3 [K15464]
- AKT1S1 (122420257): proline-rich AKT1 substrate 1 isoform X1 [K16184]
- RRAGB (122435239): ras-related GTP-binding protein B isoform X1 [K16185]
- RRAGA (122453124): ras-related GTP-binding protein A [K16185]
- RRAGD (122422796): ras-related GTP-binding protein D [K16186]
- 122432032: Ras-related GTP-binding protein C/D [K16186]
- RRAGC (122437190): ras-related GTP-binding protein C [K16186]
- SEPTIN3 (122423852): neuronal-specific septin-3 isoform X1 [K16938]
- SEPTIN12 (122433225): septin-12 isoform X1 [K16938]
- SEPTIN9 (122437263): septin-9 isoform X1 [K16938]
- SEPTIN11 (122428058): septin-11 isoform X1 [K16939]
- SEPTIN6 (122434542): septin-6 isoform X1 [K16939]
- SEPTIN8 (122440160): septin-8 isoform X1 [K16939]
- 122425750: septin-2-like [K16942]
- SEPTIN2 (122437336): septin-2 [K16942]
- SEPTIN7 (122438390): septin-7 isoform X1 [K16944]
- 122438655: septin-7-like [K16944]
- 122424660: actin-related protein 2-like [K17260]
- ACTR2 (122441845): actin-related protein 2 [K17260]
- ROCK2 (122442064): rho-associated protein kinase 2 isoform X1 [K17388; EC 2.7.11.39]
- CGAS (122422632): cyclic GMP-AMP synthase [K17834; EC 2.7.7.86]
- FOXO6 (122437140): forkhead box protein O6 [K17847]
- ATG14 (122443680): beclin 1-associated autophagy-related key regulator [K17889]
- ATG16L1 (122437274): autophagy-related protein 16-1 [K17890]
- WIPI1 (122427260): WD repeat domain phosphoinositide-interacting protein 1 [K17908]
- WIPI2 (122433142): WD repeat domain phosphoinositide-interacting protein 2 isoform X1 [K17908]
- TECPR1 (122432730): tectonin beta-propeller repeat-containing protein 1 [K17988]
- PRKCE (122441637): protein kinase C epsilon type isoform X1 [K18050; EC 2.7.11.13]
- PRKCQ (122448387): protein kinase C theta type [K18052; EC 2.7.11.13]
- CYTH2 (122421109): cytohesin-2 [K18441]
- CYTH4 (122423600): cytohesin-4 [K18441]
- CYTH3 (122432882): cytohesin-3 isoform X1 [K18441]
- CYTH1 (122437759): cytohesin-1 isoform X1 [K18441]
- 122425799: actin-related protein 3-like [K18584]
- ACTR3B (122438896): actin-related protein 3B isoform X1 [K18584]
- ACTR3 (122453554): actin-related protein 3 [K18584]
- ELMO2 (122447898): engulfment and cell motility protein 2 [K18985]
- FNBP1L (122436675): formin-binding protein 1 [K20121]
- FNBP1 (122442267): formin-binding protein 1 [K20121]
- SHARPIN (122451446): shank-associated RH domain-interacting protein [K20894]
- 122434650: calcium-binding and coiled-coil domain-containing protein 2 [K21348]
- 122435464: calcium-binding and coiled-coil domain-containing protein 2 [K21348]
- CALCOCO2 (122442923): calcium-binding and coiled-coil domain-containing protein 2 [K21348]
- GLMN (122436694): glomulin [K23345]
- 122440728: glomulin [K23345]
- WASL (122438593): neural Wiskott-Aldrich syndrome protein isoform X1 [K23612]
- TIFA (122422212): TRAF-interacting protein with FHA domain-containing protein A [K23826]
- TNIP1 (122439686): TNFAIP3-interacting protein 1 [K23829]
